Riboflavin/FAD biosynthesis in Rheinheimera mangrovi LHK132

Genome GCF_003990335.1 (Gammaproteobacteria); 8 of 12 orthologous groups present.

- ribA, GTP cyclohydrolase II (COG0807; EC 3.5.4.25): EK374_RS12820 (WP_127024202.1, 369 aa)
- RibD1, Diaminohydroxyphosphoribosylaminopyrimidine deaminase (COG0117; EC 3.5.4.26): EK374_RS12830 (WP_127024207.1, 374 aa)
- RibD2, 5-amino-6-(5-phosphoribosylamino)uracil reductase (COG1985; EC 1.1.1.193): EK374_RS12830 (WP_127024207.1, 374 aa)
- RibB, 3,4-dihydroxy-2-butanone 4-phosphate synthase (COG0108; EC 4.1.99.12): EK374_RS12820 (WP_127024202.1, 369 aa)
- RibE, 6,7-dimethyl-8-ribityllumazine synthase (COG0054; EC 2.5.1.78): EK374_RS12815 (WP_008898293.1, 154 aa)
- RibC, Riboflavin synthase (COG0307; EC 2.5.1.9): EK374_RS09770 (WP_127022614.1, 207 aa), EK374_RS12825 (WP_127024204.1, 216 aa)
- RibF1, FAD synthase (COG0196; EC 2.7.7.2): EK374_RS16215 (WP_127025590.1, 310 aa)
- RibL, FAD synthase (COG0615; EC 2.7.7.2): EK374_RS07215 (WP_127021492.1, 433 aa)
Not found in this genome: gch3 (COG2429), ArfB (COG1402), RibCA (COG1731), RifK (COG1339)
